A KEGG organism pathway
Organism: Candidatus Methylopumilus universalis (Prokaryotes > Bacteria > Betaproteobacteria > Methylopumilus)
Genes are placed on KEGG's reference pathway by orthology. The organism may not use every step.
Only part of this genome's gene assignments is listed here.

Genes
  cysE (FIT94_04550): serine O-acetyltransferase [K00640; EC 2.3.1.30]

Name of this pathway: Exopolysaccharide biosynthesis - Candidatus Methylopumilus universalis
KEGG pathway muv00543
Class: Metabolism > Glycan biosynthesis and metabolism
